Organism: Malus domestica
Source: MdomesticaCyc enzyme list, placed on PMN pathways by enzyme name (computationally predicted pathway/genome database)

Reaction steps:
1. UDP-α-D-galactose + myo-inositol => H+ + galactinol + UDP (EC 2.4.1.123)
   no enzyme is linked to this step in the database
2. galactinol + sucrose => myo-inositol + raffinose (EC 2.4.1.82)
   enzyme: raffinose synthase, encoded by MD02G1025500, MD02G1025600, MD02G1026200, MD02G1026300, MD06G1169800, MD09G1161700, MD10G1341400, MD10G1341500, MD12G1077800, MD14G1070300, MD14G1175300, MD17G1030100
3. galactinol + raffinose => myo-inositol + stachyose (EC 2.4.1.67)
   enzyme: stachyose synthase, encoded by MD13G1098400

Genes (13): MD02G1025500, MD02G1025600, MD02G1026200, MD02G1026300, MD06G1169800, MD09G1161700, MD10G1341400, MD10G1341500, MD12G1077800, MD14G1070300, MD14G1175300, MD17G1030100, MD13G1098400

Pathway name: stachyose biosynthesis

Identifier: PWY-5337
Synonyms: raffinose biosynthesis
Pathway class: Oligosaccharide Biosynthesis
Evidence in the reference record: experimental
References: PMID 10334866, 11115877, 11846875, 15474032

Summary (from the reference record of this pathway):
General Information: Stachyose and raffinose are two members of the so-called 'raffinose series' of sucrosyl oligosaccharides (also known as raffinose family oligosaccharides, RFOs). Sucrosyl oligosaccharides represent a large portion of primary oligosaccharides in plants (defined as oligosaccharides synthesized by the action of a glycosyl transferase that mediates the transfer of a glycopyranosyl residue to either the glucopyranosyl or fructofuranosyl moiety of sucrose. They are differentiated from secondary oligosaccharides which are generated by the hydrolysis of higher oligosaccharides, polysaccharides or heterosides. For review, see ). Members of the raffinose series occur at least in traces in each plant family; it is one of the most widespread sucrosyl oligosaccharide series in flowering plants and might even be ubiquitous (see for review). This series comprises raffinose, stachyose, verbascose,ajugose (see also ajugose biosynthesis I (galactinol-dependent)) as well as several other compounds with a higher degree of polymerization (DP; the highest is a nonasaccharide; none of these higher-DP oligosaccharides in the series have not yet been named). The sugars of this series consist of α1,6-linked chains of D-galactose attached to the 6-glucosyl position of sucrose. They are synthesized in leaves, roots and tubers. Raffinose is usually found in all parts of the plants including seeds, unless another sucrosyl oligosaccharide series prevails. Stachyose is often the main oligosaccharide in storage organs although variations occur between species. Functionally, these soluble carbohydrates are used for carbon transport and storage by the plant, although they have also been reported as possibly acting as protective agents during maturation of drying seeds and during cold stress [PMID 12223781, 11115899]. Sugars of this series have long been considered as undesirable non-digestible factors that promote flatulence. Recently, however, it has been suggested that they might have beneficial effects on the gut microflora. Moreover, they have been suggested for non-food applications (organ preservation) [PMID 11308150]. Enzymes of the pathway: The first step of the biosynthesis starts with the formation of the unusual galactosyl donor galactinol. The enzyme allowing the formation of this compound is galactinol synthase, which catalyzes the transfer of a galactosyl residue from UDP-galactose onto myo-inositol [UDP-galactose:myo-inositol (1-α-D) galactosyltransferase]. Several enzymes with this activity have been characterized and purified. The only known function of galactinol is in the biosynthesis of RFOs; it has therefore been postulated that galactinol synthase might be the committed and regulatory step for the synthesis of these compounds. The following step consists in the transfer of galactosyl units from galactinol to sucrose to form raffinose, the first RFO of the series. The enzyme catalyzing this reaction is known as raffinose synthase (galactinol:sucrose 6-galactosyltransferase). Stachyose is formed by the additional incorporation of a galactosyl unit to raffinose by a stachyose synthase (galactinol:raffinose 6-galactosyltransferase).
